THBD
Organism: Gallus gallus

Ligands in cell-cell communication lists:
IL8L1: listed by ConnectomeDB2025; inferred from the human pair; PMID 9395524